Fatty acid biosynthesis in Robiginitalea myxolifaciens

Class: Lipid metabolism. Proteins placed by automatic annotation (unreviewed entries).

Member: beta-ketoacyl-[acyl-carrier-protein] synthase III (EC 2.3.1.180). Genes: fabH (SAMN04490243_0272, A0A1I6FNM5), fabH (SAMN04490243_1222, A0A1I6G4B3)
  malonyl-[ACP] + acetyl-CoA + H(+) = 3-oxobutanoyl-[ACP] + CO2 + CoA [RHEA:12080]
Member: 3-oxoacyl-[acyl-carrier-protein] reductase (EC 1.1.1.100). Genes: SAMN04490243_1829 (A0A1I6GWH2)
  a (3R)-hydroxyacyl-[ACP] + NADP(+) = a 3-oxoacyl-[ACP] + NADPH + H(+) [RHEA:17397]
Member: beta-ketoacyl-[acyl-carrier-protein] synthase I (EC 2.3.1.41); beta-ketoacyl-[acyl-carrier-protein] synthase II (EC 2.3.1.179). Genes: SAMN04490243_1256 (A0A1I6G5H5)
  a fatty acyl-[ACP] + malonyl-[ACP] + H(+) = a 3-oxoacyl-[ACP] + holo-[ACP] + CO2 [RHEA:22836]
  (9Z)-hexadecenoyl-[ACP] + malonyl-[ACP] + H(+) = 3-oxo-(11Z)-octadecenoyl-[ACP] + holo-[ACP] + CO2 [RHEA:55040]
Other members. Genes: SAMN04490243_1223 (A0A1I6G4L7), acpP (SAMN04490243_1255, A0A1I6G595)
